Pyridoxine 5'-phosphate biosynthesis in Herbidospora galbida

Class: Cofactor biosynthesis. Proteins placed by automatic annotation (unreviewed entries).

Sub-pathway: pyridoxine 5'-phosphate from D-erythrose 4-phosphate
Step 3 of 5: phosphoserine transaminase (EC 2.6.1.52). Genes: serC (FDA94_03950, A0A4U3MMP6)
  O-phospho-L-serine + 2-oxoglutarate = 3-phosphooxypyruvate + L-glutamate [RHEA:14329]
  4-(phosphooxy)-L-threonine + 2-oxoglutarate = (R)-3-hydroxy-2-oxo-4-phosphooxybutanoate + L-glutamate [RHEA:16573]
